Heme O biosynthesis in Pseudomonas moorei

Class: Porphyrin-containing compound metabolism. Proteins placed by automatic annotation (unreviewed entries).

Sub-pathway: heme O from protoheme
Step 1 of 1: heme o synthase (EC 2.5.1.141). Genes: cyoE (SAMN04490195_0326, A0A1H0Y0Z5), cyoE (SAMN04490195_5605, A0A1H1IN07)
  heme b + (2E,6E)-farnesyl diphosphate + H2O = Fe(II)-heme o + diphosphate [RHEA:28070]
